Escherichia coli FMU073332
==========================

Carbohydrate-active enzymes of this genome, by CAZy family (locus or protein name [GenBank protein]).
Taxonomy ID: 562
Lineage: cellular organisms; Bacteria; Pseudomonadati; Pseudomonadota; Gammaproteobacteria; Enterobacterales; Enterobacteriaceae; Escherichia
Glycoside Hydrolases (GH) in 46 proteins; GlycosylTransferases (GT) in 49 proteins; Carbohydrate Esterases (CE) in 6 proteins; Carbohydrate-Binding Modules (CBM) in 9 proteins

GH1
  BLJ80_06360 [APG34397.1]
  BLJ80_11010 [APG37586.1]
  BLJ80_11880 [APG37592.1]
GH2
  BLJ80_00575 (LacZ) [APG33369.1]
  BLJ80_09990 [APG35067.1]
  BLJ80_17585 [APG36439.1]
GH3
  BLJ80_14865 [APG35948.1]
  BLJ80_20085 [APG36887.1]
GH4
  BLJ80_04300 [APG34036.1]
  BLJ80_06565 [APG34436.1]
  BLJ80_16970 [APG36327.1]
GH8
  BLJ80_07690 [APG34642.1]
GH13
  BLJ80_03210 [APG33841.1]
  BLJ80_18860 [APG36669.1]
  BLJ80_07460 [APG34599.1]
  BLJ80_15850 [APG36125.1]
GH23
  BLJ80_19510 (EmtA) [APG36785.1]
  BLJ80_12550 [APG35519.1]
  BLJ80_23665 [APG37719.1]
  BLJ80_02440 [APG37519.1]
  BLJ80_10645 [APG35183.1]
GH23+CBM50+CBM50
  BLJ80_01290 [APG33493.1]
GH24
  BLJ80_21880 [APG37213.1]
  BLJ80_23140 [APG37432.1]
  BLJ80_19820 [APG36843.1]
GH25
  BLJ80_15025 [APG35977.1]
GH31
  BLJ80_05580 [APG34265.1]
  BLJ80_06945 [APG34499.1]
GH37
  BLJ80_19485 [APG36780.1]
  BLJ80_07755 [APG34653.1]
GH38
  BLJ80_22160 [APG37258.1]
GH63
  BLJ80_09970 [APG35063.1]
GH65
  BLJ80_18825 [APG36662.1]
GH73
  BLJ80_20215 [APG36912.1]
GH77
  BLJ80_08270 [APG34752.1]
GH102
  BLJ80_11375 [APG35316.1]
GH103
  BLJ80_11955 [APG35422.1]
GH186
  BLJ80_20380 (MdoG) [APG36944.1]
  BLJ80_18535 (MdoD) [APG36610.1]
GHnc
  BLJ80_24635 [APG37898.1]
  BLJ80_20135 [APG36897.1]
GT2
  BLJ80_00495 [APG33355.1]
  BLJ80_07680 (BcsA) [APG34640.1]
  BLJ80_07180 [APG34545.1]
  BLJ80_20375 [APG37662.1]
  BLJ80_07220 [APG34553.1]
  BLJ80_15325 [APG36035.1]
  BLJ80_15225 [APG36015.1]
  BLJ80_14220 [APG35828.1]
  BLJ80_20520 [APG36968.1]
  BLJ80_15245 [APG36019.1]
GT2+GT25
  BLJ80_01090 [APG33460.1]
GT4
  BLJ80_24495 [APG37875.1]
  BLJ80_07150 [APG34539.1]
  BLJ80_15270 [APG36024.1]
  BLJ80_15345 [APG36039.1]
  BLJ80_15300 [APG36030.1]
  BLJ80_25045 (fragment) [APG37960.1]
  BLJ80_15330 [APG36036.1]
GT5
  BLJ80_08210 [APG34740.1]
GT8
  BLJ80_07165 [APG34542.1]
  BLJ80_07160 [APG34541.1]
  BLJ80_07175 [APG34544.1]
GT9
  BLJ80_07195 [APG34548.1]
  BLJ80_07145 [APG34538.1]
  BLJ80_07190 [APG34547.1]
GT19
  BLJ80_01440 [APG33517.1]
GT20
  BLJ80_16105 [APG36167.1]
GT26
  BLJ80_06000 [APG34333.1]
GT28
  BLJ80_01895 [APG33606.1]
GT30
  BLJ80_07140 [APG34537.1]
GT35
  BLJ80_08265 [APG34751.1]
  BLJ80_08215 [APG34741.1]
GT41
  BLJ80_24810 [APG37925.1]
GT51
  BLJ80_12750 [APG35558.1]
  BLJ80_08375 [APG34772.1]
  BLJ80_09325 [APG34946.1]
  BLJ80_01595 [APG33548.1]
GT56
  BLJ80_06010 [APG34335.1]
GT83
  BLJ80_14205 [APG35825.1]
GT107+GT107
  BLJ80_10495 (fragment) [APG35160.1]
GT119
  BLJ80_01900 [APG33607.1]
  BLJ80_22655 [APG37342.1]
GT120
  BLJ80_06005 [APG34334.1]
GT121
  BLJ80_07185 [APG34546.1]
GT134
  BLJ80_15320 [APG36034.1]
GTnc
  BLJ80_15235 [APG36017.1]
  BLJ80_10470 [APG35155.1]
  BLJ80_15335 [APG36037.1]
CE4+GH153
  BLJ80_20515 (PgaB) [APG36967.1]
CE8
  BLJ80_21930 [APG37223.1]
CE9
  BLJ80_09695 [APG35012.1]
  BLJ80_22465 [APG37311.1]
CE11
  BLJ80_01865 [APG33600.1]
CEnc
  BLJ80_02985 [APG33802.1]
CBM5+CBM5+CBM5+CBM5+CBM5+GH18
  BLJ80_08670 [APG34829.1]
CBM34+GH13
  BLJ80_00305 [APG33320.1]
CBM48+GH13
  BLJ80_08195 [APG34737.1]
  BLJ80_08200 [APG34738.1]
CBM50
  BLJ80_11195 [APG35283.1]
  BLJ80_11740 (NlpD) [APG35385.1]
  BLJ80_16295 [APG36204.1]
  BLJ80_12140 [APG35452.1]